molybdenum cofactor biosynthesis

Organism: Zea mays CML333
Source: MaizeGDB_E2P2_CML333 E2P2 pathway table (computationally predicted pathway/genome database)
The source copy stores no step order; order and directions below are inferred from shared metabolites.

Identifier: PWY-6823
Pathway class: Molybdenum-Containing Cofactor Biosynthesis
Linked pathways: molybdopterin -> molybdenum cofactor biosynthesis
Evidence in the reference record: experimental

Summary (from the reference record of this pathway):
General Background The transition element molybdenum (Mo) has been long known as an essential micronutrient across the kingdoms of plants, animals, fungi and bacteria. However, molybdate itself is catalytically inactive and, with the exception of bacterial nitrogenase, needs to be activated through complexation by a special cofactor. There are several molybdenum cofactors, including molybdopterin (MPT), guanylyl molybdenum cofactor (MGD), cytidylyl molybdenum cofactor, or others [PMID 1587808]. The chemical nature and biosynthesis of molybdenum cofactors have been investigated in detail in bacteria [PMID 7836363, 8514783, 8514782, 1587808, 14761975] and plants [PMID 16669776, 16784786, 12147719, 16234918, 9421926]. All of the different cofactors are synthesized from molybdopterin (MPT). The variability of the molybdenum cofactors found in bacteria is achieved by the attachment of GMP, AMP, IMP, or CMP to the phosphate group of MPT. The MPT structure is conserved in all organisms and it has been demonstrated that its biosynthesis is preserved in bacteria and plants alike. It is produced from GTP via cyclic pyranopterin monophosphate (precursor Z) in two steps catalyzed by cyclic pyranopterin monophosphate synthase and molybdopterin synthase [PMID 7890743]. The small subunits of MPT synthases from different organisms (such as the bacterial MoaD protein) contain a double glycine motif at the C terminus. The free carboxylate group of the terminal glycine is activated by an accessory protein (MoeB in bacteria, MOCS3 in humans and Cnx5 in plants) to a carboxy-adenylate form, which is then sulfurylated by a sulfurase, resulting in a thiocarboxylate. Each small subunit in the complex donates the sulfur atom of the thiocarboxylate to cyclic pyranopterin monophosphate, resulting in formation of molybdopterin [PMID 11459846]. The insertion of Mo into molybdopterin, forming the biologically active prosthetic group, is catalyzed in eukaryotes by a multifunctional two-domain protein. The protein first activates molybdopterin to adenylyl-molybdopterin [PMID 15504727, 9341109, 11554796, 12590921, 10823911] and then inserts molybdate into the cofactor in a step that involves AMP cleavage [PMID 16636046, 15504727]. In a somewhat analogous manner, in Escherichia coli the MoeA protein mediates ligation of Mo to molybdopterin while the MogA protein enhances this process in an ATP-dependent manner [PMID 17198377]. The insertion of Mo coincides with the release of copper bound to the molybdopterin dithiolate sulfur [PMID 15306815] which seems to play a more stabilizing role of MPT-AMP than being actively involved in Mo insertion [PMID 16636046]. About This Pathway A difference between the prokaryotic and eukaryotic pathways occurs early in the pathway. In the bacterial pathway, the cysteine desulfurase (IscS) transfers a sulfur atom from L-cysteine directly to the small subunit of the MPT synthase, MoaD. In the eukaryotic pathway the sulfur from L-cysteine is first transferred to a cysteine desulfurylase (NFS1) [PMID 18650437], which transfers it to the sulfurylase domain of MOCS3. The latter transfers the sulfur to the small subunit of the molybdopterin synthase. Other differences between the two pathways are at the enzyme level. Some of the eukaryotic enzymes are fusion proteins with two functional domains, each catalyzing a different step in the pathway, while the bacterial proteins are single domain enzymes and catalyze only a single step.

Reaction steps:
1. a carboxy-adenylated [small subunit of molybdopterin synthase] + a [molybdopterin synthase sulfurtransferase]-S-sulfanyl-L-cysteine + a reduced two electron carrier => a thiocarboxylated [small subunit of molybdopterin synthase] + a [molybdopterin synthase sulfurtransferase]-L-cysteine + AMP + an oxidized electron carrier + H+ (EC 2.8.1.11; RXN-12473)
   enzyme: molybdopterin synthase sulfurtransferase, encoded by Zm00026ab074620, Zm00026ab190610, Zm00026ab378390
   follows step 5
2. S-adenosyl-L-methionine + GTP + a reduced two electron carrier => (8S)-3',8-cyclo-7,8-dihydroguanosine 5'-triphosphate + L-methionine + 5'-deoxyadenosine + an oxidized electron carrier + H+ (EC 4.1.99.22; RXN-8340)
   enzyme: GTP 3',8-cyclase, encoded by Zm00026ab080760, Zm00026ab246720
3. (8S)-3',8-cyclo-7,8-dihydroguanosine 5'-triphosphate => cyclic pyranopterin phosphate + diphosphate (EC 4.6.1.17; RXN-17809)
   enzyme: cyclic pyranopterin monophosphate synthase, encoded by Zm00026ab080760
4. cyclic pyranopterin phosphate + 2 thiocarboxylated [small subunit of molybdopterin synthase] + H2O => molybdopterin + 2 small subunit of molybdopterin synthase + 3 H+ (EC 2.8.1.12; RXN-8342)
   enzyme: molybdopterin synthase, encoded by Zm00026ab210550
   follows step 1
5. a small subunit of molybdopterin synthase + ATP + H+ => a carboxy-adenylated [small subunit of molybdopterin synthase] + diphosphate (EC 2.7.7.80; RXN-11361)
   enzyme: molybdopterin-synthase adenylyltransferase, encoded by Zm00026ab074620, Zm00026ab190610, Zm00026ab378390
6. adenylyl-molybdopterin + molybdate + H+ => MoO2-molybdopterin cofactor + AMP + H2O (EC 2.10.1.1; RXN-8348)
   enzyme: molybdopterin molybdotransferase, encoded by Zm00026ab435860

Genes (7): Zm00026ab074620, Zm00026ab190610, Zm00026ab378390, Zm00026ab080760, Zm00026ab246720, Zm00026ab210550, Zm00026ab435860
